Organism: Chenopodium quinoa
Source: MapMan bin assignment (PLAZA 5.0)

Genes assigned to this bin (2):
- LOC110714994 (phosphoglucan, water dikinase, chloroplastic-like)
- LOC110711764 (phosphoglucan, water dikinase, chloroplastic-like)

MapMan bin: Carbohydrate metabolism > starch metabolism > degradation > phosphorylation > phosphoglucan, water dikinase (PWD)
Identifier: 3.2.3.1.2
Parent bin: Carbohydrate metabolism > starch metabolism > degradation > phosphorylation
